AGORA2 Coprococcus sp HPP0074: Purine catabolism
Organism: Coprococcus sp HPP0074
10 reactions and 8 genes.

- 5-amino-1-(5-phospho-D-ribosyl)imidazole-4-carboxylate + H+ -> 5-amino-1-(5-phospho-D-ribosyl)imidazole + CO2 in the cytosol. 5aizc decarboxylase (EC 4.1.1.21), encoded by (unknown gene and HMPREF1215_RS12740) or HMPREF1215_RS12740. MetaNetX MNXR81638.
- Adenosine + H2O + H+ -> Inosine + Ammonium in the cytosol. Adenosine Deaminase (EC 3.5.4.4), encoded by HMPREF1215_RS12195. Rhea 24411; KEGG R01560; MetaNetX MNXR95432.
- Inosine + phosphate <-> Hypoxanthine + alpha-D-Ribose 1-phosphate in the cytosol. Purine-Nucleoside Phosphorylase (Inosine) (EC 2.4.2.1, 2.4.2.15), encoded by HMPREF1215_RS00105. Rhea 27649; KEGG R01863; MetaNetX MNXR103347.
- Deoxyinosine + phosphate <-> 2-Deoxy-D-ribose 1-phosphate + Hypoxanthine in the cytosol. Purine-Nucleoside Phosphorylase (Deoxyinosine) (EC 2.4.2.1, 2.4.2.4), encoded by HMPREF1215_RS00105. Rhea 27753; KEGG R02748; MetaNetX MNXR103348.
- 2-deoxyadenosine + phosphate <-> 2-Deoxy-D-ribose 1-phosphate + Adenine in the cytosol. Purine-Nucleoside Phosphorylase (Deoxyadenosine) (EC 2.4.2.1), encoded by HMPREF1215_RS00105. Rhea 27745; KEGG R02557; MetaNetX MNXR103344.
- Deoxyguanosine + phosphate <-> 2-Deoxy-D-ribose 1-phosphate + Guanine in the cytosol. Purine-Nucleoside Phosphorylase (Deoxyguanosine) (EC 2.4.2.1, 2.4.2.4), encoded by HMPREF1215_RS00105. Rhea 27741; KEGG R01969; MetaNetX MNXR103346.
- Guanine + H2O + H+ -> Ammonium + Xanthine in the cytosol. Guanine Deaminase (EC 3.5.4.3), encoded by HMPREF1215_RS00745. Rhea 14668; KEGG R01676; MetaNetX MNXR100464.
- 5-Phospho-alpha-D-ribose 1-diphosphate + Xanthine -> Diphosphate + Xanthosine 5-phosphate in the cytosol. xanthine phosphoribosyltransferase (EC 2.4.2.22, 2.4.2.8), encoded by HMPREF1215_RS13860 or HMPREF1215_RS06445. KEGG R02142; MetaNetX MNXR105243.
- Guanosine + phosphate <-> Guanine + alpha-D-Ribose 1-phosphate in the cytosol. Purine-Nucleoside Phosphorylase (Guanosine) (EC 2.4.2.1, 2.4.2.15), encoded by HMPREF1215_RS00105. Rhea 13236; KEGG R02147; MetaNetX MNXR103345.
- Adenosine + H2O -> Adenine + D-ribose in the cytosol. adenosine hydrolase (EC 3.2.2.8), encoded by HMPREF1215_RS06170 or HMPREF1215_RS02030. MetaNetX MNXR68287.

Genes: HMPREF1215_RS12740, HMPREF1215_RS12195, HMPREF1215_RS06170, HMPREF1215_RS02030, HMPREF1215_RS00745, HMPREF1215_RS00105, HMPREF1215_RS13860, HMPREF1215_RS06445